Organism: Salvia bowleyana
Source: MapMan bin assignment (PLAZA 5.0)

Genes assigned to this bin (2):
- SalBow2G0533
- SalBow3G3529

MapMan bin: Protein biosynthesis > translation initiation > mRNA loading > mRNA poly-A-tail binding factor (PABP)
Identifier: 17.4.2.5
Parent bin: Protein biosynthesis > translation initiation > mRNA loading
